Biosynthesis of siderophore group nonribosomal peptides - Brucella melitensis bv. 1 16M
KEGG pathway bme01053
Organism: Brucella melitensis bv. 1 16M (Prokaryotes > Bacteria > Alphaproteobacteria > Brucella)
Derived from the reference map by orthology, which does not show that the pathway is active here.
Class: Metabolism > Metabolism of terpenoids and polyketides

[Reactions]
* Chorismate <=> Isochorismate (R01717, EC 5.4.4.2). Catalysed by isochorismate synthase: BMEII0077.
* Isochorismate => (2S,3S)-2,3-Dihydro-2,3-dihydroxybenzoate. Isochorismate + H2O <=> (2S,3S)-2,3-Dihydro-2,3-dihydroxybenzoate + Pyruvate (R03037, EC 3.3.2.1). Catalysed by bifunctional isochorismate lyase / aryl carrier protein: BMEII0079.
* (2S,3S)-2,3-Dihydro-2,3-dihydroxybenzoate => 2,3-Dihydroxybenzoate. (2S,3S)-2,3-Dihydro-2,3-dihydroxybenzoate + NAD+ <=> 2,3-Dihydroxybenzoate + NADH + H+ (R01505, EC 1.3.1.28). Catalysed by 2,3-dihydro-2,3-dihydroxybenzoate dehydrogenase: BMEII0080.
* 2,3-Dihydroxybenzoate => Enterochelin. 6 ATP + 3 2,3-Dihydroxybenzoate + 3 L-Serine <=> Enterochelin + 6 AMP + 6 Diphosphate (R07644, EC 6.3.2.14). Catalysed by bifunctional isochorismate lyase / aryl carrier protein: BMEII0079; enterobactin synthetase component D / holo-[acyl-carrier protein] synthase: BMEII0081; 2,3-dihydroxybenzoate---[aryl-carrier protein] ligase: BMEII0078; L-serine---[L-seryl-carrier protein] ligase: BMEII0076.
